Pathway: Galactose metabolism - Sutterella megalosphaeroides
KEGG pathway sutt00052
Organism: Sutterella megalosphaeroides (Prokaryotes > Bacteria > Betaproteobacteria > Sutterella)
Projected from a reference pathway through KEGG orthologs, so not all of it need apply to this organism.
Only part of this genome's gene assignments is listed here.
Class: Metabolism > Carbohydrate metabolism

Reactions:
UDP-alpha-D-galactose <=> UDP-glucose. UDP-glucose <=> UDP-alpha-D-galactose (R00291, EC 5.1.3.2). Catalysed by UDP-glucose 4-epimerase: galE (SUTMEG_00610).
D-Glucose 1-phosphate <=> UDP-glucose. UTP + D-Glucose 1-phosphate <=> Diphosphate + UDP-glucose (R00289, EC 2.7.7.9). Catalysed by UTP--glucose-1-phosphate uridylyltransferase: SUTMEG_00530.
D-Glucose 1-phosphate <=> alpha-D-Glucose 6-phosphate (R00959, EC 5.4.2.2). Catalysed by phosphomannomutase / phosphoglucomutase: pgm (SUTMEG_00480).
